Organism: Fusarium odoratissimum. Proteins placed by automatic annotation (unreviewed entries).

Member: phosphatidylethanolamine N-methyltransferase (EC 2.1.1.17). Genes: FOC4_g10012024 (N1R655)
  a 1,2-diacyl-sn-glycero-3-phosphoethanolamine + S-adenosyl-L-methionine = a 1,2-diacyl-sn-glycero-3-phospho-N-methylethanolamine + S-adenosyl-L-homocysteine + H(+) [RHEA:11164]

Pathway: phosphatidylcholine biosynthesis (phospholipid metabolism) in Fusarium odoratissimum.
